A KEGG organism pathway
Organism: Paraburkholderia bryophila (Prokaryotes > Bacteria > Betaproteobacteria > Paraburkholderia)
The steps and any description are KEGG's general ones. This genome's genes are matched to them by orthology.

Genes
dnaQ (NDK50_15395): DNA polymerase III subunit epsilon [K02342; EC 2.7.7.7]
NDK50_16445: exonuclease domain-containing protein [K02342; EC 2.7.7.7]
dnaE (NDK50_04905): DNA polymerase III subunit alpha [K02337; EC 2.7.7.7]
dnaX (NDK50_08670): DNA polymerase III subunit gamma/tau [K02343; EC 2.7.7.7]
NDK50_09145: DNA polymerase III subunit delta' [K02341; EC 2.7.7.7]
holA (NDK50_18020): DNA polymerase III subunit delta [K02340; EC 2.7.7.7]
NDK50_03870: DNA polymerase III subunit chi [K02339; EC 2.7.7.7]
dnaN (NDK50_00010): DNA polymerase III subunit beta [K02338; EC 2.7.7.7]
NDK50_08485: replicative DNA helicase [K02314; EC 5.6.2.3]
dnaG (NDK50_35110): DNA primase [K02316; EC 2.7.7.101]
NDK50_02020: single-stranded DNA-binding protein [K03111]
rnhA (NDK50_15390): ribonuclease HI [K03469; EC 3.1.26.4]
rnhB (NDK50_11985): ribonuclease HII [K03470; EC 3.1.26.4]
polA (NDK50_35175): DNA polymerase I [K02335; EC 2.7.7.7]
ligA (NDK50_12080): NAD-dependent DNA ligase LigA [K01972; EC 6.5.1.2]

This pathway is DNA replication - Paraburkholderia bryophila.
KEGG pathway pbry03030
Class: Genetic Information Processing > Replication and repair

A complex network of interacting proteins and enzymes is required for DNA replication. Generally, DNA replication follows a multistep enzymatic pathway. At the DNA replication fork, a DNA helicase (DnaB or MCM complex) precedes the DNA synthetic machinery and unwinds the duplex parental DNA in cooperation with the SSB or RPA. On the leading strand, replication occurs continuously in a 5 to 3 direction, whereas on the lagging strand, DNA replication occurs discontinuously by synthesis and joining of short Okazaki fragments. In prokaryotes, the leading strand replication apparatus consists of a DNA polymerase (pol III core), a sliding clamp (beta), and a clamp loader (gamma delta complex). The DNA primase (DnaG) is needed to form RNA primers. Normally, during replication of the lagging-strand DNA template, an RNA primer is removed either by an RNase H or by the 5 to 3 exonuclease activity of DNA pol I, and the DNA ligase joins the Okazaki fragments. In eukaryotes, three DNA polymerases (alpha, delta, and epsilon) have been identified. DNA primase forms a permanent complex with DNA polymerase alpha. PCNA and RFC function as a clamp and a clamp loader. FEN 1 and RNase H1 remove the RNA from the Okazaki fragments and DNA ligase I joins the DNA.
